# Histidine metabolism - Streptomyces griseoaurantiacus
KEGG pathway sgrs00340
Organism: Streptomyces griseoaurantiacus (Prokaryotes > Bacteria > Actinomycetota > Streptomyces)
Projected from a reference pathway through KEGG orthologs, so not all of it need apply to this organism.
Only part of this genome's gene assignments is listed here.
Class: Metabolism > Amino acid metabolism

Histidine biosynthesis, PRPP => histidine (module M00026, complete in this genome)
(1) 5-Phospho-alpha-D-ribose 1-diphosphate <=> 1-(5-Phospho-D-ribosyl)-ATP. 1-(5-Phospho-D-ribosyl)-ATP + Diphosphate <=> ATP + 5-Phospho-alpha-D-ribose 1-diphosphate (R01071, EC 2.4.2.17). Catalysed by ATP phosphoribosyltransferase: hisG (V9K83_27395).
(2) 1-(5-Phospho-D-ribosyl)-ATP => Phosphoribosyl-AMP. Reaction R04035.
(3) Phosphoribosyl-AMP => 5-(5-Phospho-D-ribosylaminoformimino)-1-(5-phosphoribosyl)-imidazole-4-carboxamide. Phosphoribosyl-AMP + H2O <=> 5-(5-Phospho-D-ribosylaminoformimino)-1-(5-phosphoribosyl)-imidazole-4-carboxamide (R04037, EC 3.5.4.19). Catalysed by phosphoribosyl-AMP cyclohydrolase: hisI (V9K83_24720).
(4) 5-(5-Phospho-D-ribosylaminoformimino)-1-(5-phosphoribosyl)-imidazole-4-carboxamide => N-(5'-Phospho-D-1'-ribulosylformimino)-5-amino-1-(5''-phospho-D-ribosyl)-4-imidazolecarboxamide. Reaction R04640.
(5) N-(5'-Phospho-D-1'-ribulosylformimino)-5-amino-1-(5''-phospho-D-ribosyl)-4-imidazolecarboxamide => D-erythro-1-(Imidazol-4-yl)glycerol 3-phosphate. N-(5'-Phospho-D-1'-ribulosylformimino)-5-amino-1-(5''-phospho-D-ribosyl)-4-imidazolecarboxamide + L-Glutamine <=> D-erythro-1-(Imidazol-4-yl)glycerol 3-phosphate + 1-(5'-Phosphoribosyl)-5-amino-4-imidazolecarboxamide + L-Glutamate (R04558, EC 4.3.2.10). Catalysed by imidazole glycerol-phosphate synthase subunit HisF: hisF (V9K83_24710); imidazole glycerol-phosphate synthase subunit HisH: hisH (V9K83_24695).
(6) D-erythro-1-(Imidazol-4-yl)glycerol 3-phosphate => 3-(Imidazol-4-yl)-2-oxopropyl phosphate. D-erythro-1-(Imidazol-4-yl)glycerol 3-phosphate <=> 3-(Imidazol-4-yl)-2-oxopropyl phosphate + H2O (R03457, EC 4.2.1.19). Catalysed by imidazoleglycerol-phosphate dehydratase: hisB (V9K83_24685).
(7) 3-(Imidazol-4-yl)-2-oxopropyl phosphate <=> L-Histidinol phosphate. Reaction R03243.
(8) L-Histidinol phosphate => L-Histidinol. L-Histidinol phosphate + H2O <=> L-Histidinol + Orthophosphate (R03013, EC 3.1.3.15). Catalysed by histidinol-phosphatase: hisN (V9K83_10715).
(9) L-Histidinol => L-Histidinal. L-Histidinol + NAD+ <=> L-Histidinal + NADH + H+ (R03012, EC 1.1.1.23). Catalysed by histidinol dehydrogenase: hisD (V9K83_24675).
(10) L-Histidinal => L-Histidine. L-Histidinal + H2O + NAD+ <=> L-Histidine + NADH + H+ (R01163, EC 1.1.1.23). Catalysed by histidinol dehydrogenase: hisD.

Ergothioneine biosynthesis, bacteria, histidine => ergothioneine (module M01062, partly present)
(1) L-Glutamate + L-Cysteine => gamma-L-Glutamyl-L-cysteine. ATP + L-Glutamate + L-Cysteine <=> ADP + Orthophosphate + gamma-L-Glutamyl-L-cysteine (R00894, EC 6.3.2.2). Catalysed by glutamate---cysteine ligase: egtA (V9K83_03715).
(2) New starting compound: L-Histidine => Hercynine. L-Histidine + 3 S-Adenosyl-L-methionine + H+ <=> Hercynine + 3 S-Adenosyl-L-homocysteine (R01169, EC 2.1.1.44). Catalysed by L-histidine Nalpha-methyltransferase: egtD (V9K83_03730).
(3) gamma-L-Glutamyl-L-cysteine + Hercynine => gamma-L-Glutamyl-S-(hercyn-2-yl)-L-cysteine S-oxide. Hercynine + gamma-L-Glutamyl-L-cysteine + Oxygen <=> gamma-L-Glutamyl-S-(hercyn-2-yl)-L-cysteine S-oxide + H2O (R11013, EC 1.14.99.50). Catalysed by gamma-glutamyl hercynylcysteine S-oxide synthase: egtB (V9K83_03720).
(4) gamma-L-Glutamyl-S-(hercyn-2-yl)-L-cysteine S-oxide => S-(Hercyn-2-yl)-L-cysteine S-oxide. gamma-L-Glutamyl-S-(hercyn-2-yl)-L-cysteine S-oxide + H2O <=> S-(Hercyn-2-yl)-L-cysteine S-oxide + L-Glutamate (R11021, EC 3.5.1.118). Catalysed by gamma-glutamyl hercynylcysteine S-oxide hydrolase: egtC (V9K83_03725).
(5) S-(Hercyn-2-yl)-L-cysteine S-oxide => Ergothioneine. Reaction R11023.

Further reactions
- Urocanate => 4-Imidazolone-5-propanoate. 4-Imidazolone-5-propanoate <=> Urocanate + H2O (R02914, EC 4.2.1.49). Catalysed by urocanate hydratase: hutU (V9K83_19925).
- 4-Imidazolone-5-propanoate => N-Formimino-L-glutamate. 4-Imidazolone-5-propanoate + H2O <=> N-Formimino-L-glutamate (R02288, EC 3.5.2.7). Catalysed by imidazolonepropionase: hutI (V9K83_19940).
- Imidazole-4-acetaldehyde => Imidazole-4-acetate. Imidazole-4-acetaldehyde + NAD+ + H2O <=> Imidazole-4-acetate + NADH + H+ (R04065, EC 1.2.1.3). Catalysed by aldehyde dehydrogenase (NAD+): V9K83_04135, V9K83_12170.

Modules complete in this genome
- Histidine biosynthesis, PRPP => histidine (M00026)
